# Vitamin B6 metabolism - Sulfuricaulis limicola
KEGG pathway slim00750
Organism: Sulfuricaulis limicola (Prokaryotes > Bacteria > other Gammaproteobacteria > Sulfuricaulis)
Projected from a reference pathway through KEGG orthologs, so not all of it need apply to this organism.
Class: Metabolism > Metabolism of cofactors and vitamins

Pyridoxal phosphate biosynthesis, erythrose-4P => pyridoxal-P (module M00124, partly present)
1. D-Erythrose 4-phosphate <=> 4-Phospho-D-erythronate. Reaction R01825. No gene is listed for this step.
2. 4-Phospho-D-erythronate <=> 2-Oxo-3-hydroxy-4-phosphobutanoate. Reaction R04210. No gene is listed for this step.
3. 2-Oxo-3-hydroxy-4-phosphobutanoate <=> O-Phospho-4-hydroxy-L-threonine. O-Phospho-4-hydroxy-L-threonine + 2-Oxoglutarate <=> 2-Oxo-3-hydroxy-4-phosphobutanoate + L-Glutamate (R05085, EC 2.6.1.52). Catalysed by phosphoserine aminotransferase: SCL_1177.
4. O-Phospho-4-hydroxy-L-threonine => 2-Amino-3-oxo-4-phosphonooxybutyrate. O-Phospho-4-hydroxy-L-threonine + NAD+ <=> 2-Amino-3-oxo-4-phosphonooxybutyrate + NADH + H+ (R05681, EC 1.1.1.262). Catalysed by 4-hydroxythreonine-4-phosphate dehydrogenase: SCL_2535.
5. 2-Amino-3-oxo-4-phosphonooxybutyrate => 3-Amino-2-oxopropyl phosphate. 2-Amino-3-oxo-4-phosphonooxybutyrate <=> 3-Amino-2-oxopropyl phosphate + CO2 (R07406, EC 1.1.1.262). Catalysed by 4-hydroxythreonine-4-phosphate dehydrogenase: SCL_2535.
6. 3-Amino-2-oxopropyl phosphate => Pyridoxine phosphate. 3-Amino-2-oxopropyl phosphate + 1-Deoxy-D-xylulose 5-phosphate <=> Pyridoxine phosphate + Orthophosphate + 2 H2O (R05838, EC 2.6.99.2). Catalysed by pyridoxine 5-phosphate synthase: SCL_1520.
7. Pyridoxine phosphate => Pyridoxal phosphate. Reaction R00278. No gene is listed for this step.

Further reactions
- O-Phospho-4-hydroxy-L-threonine => 4-Hydroxy-L-threonine. O-Phospho-4-hydroxy-L-threonine + H2O <=> 4-Hydroxy-L-threonine + Orthophosphate (R05086, EC 4.2.3.1). Catalysed by threonine synthase: SCL_1486.
